Organism: Olea europaea
Source: MapMan bin assignment (PLAZA 5.0)

Genes assigned to this bin (2):
- Oeu002799.2
- Oeu050374.1

MapMan bin: Cell cycle organisation > mitosis and meiosis > metaphase to anaphase transition > Anaphase-Promoting Complex/Cyclosome (APC/C)-dependent ubiquitination > APC/C E3 ubiquitin protein ligase complex > catalytic core subcomplex > component APC10
Identifier: 13.3.3.1.1.3.2
Parent bin: Cell cycle organisation > mitosis and meiosis > metaphase to anaphase transition > Anaphase-Promoting Complex/Cyclosome (APC/C)-dependent ubiquitination > APC/C E3 ubiquitin protein ligase complex > catalytic core subcomplex
